A KEGG organism pathway
Organism: Streptomyces hundungensis (Prokaryotes > Bacteria > Actinomycetota > Streptomyces)
Projected from a reference pathway through KEGG orthologs, so not all of it need apply to this organism.

Reactions:
L-Tyrosine <=> 3-(4-Hydroxyphenyl)pyruvate. L-Tyrosine + 2-Oxoglutarate <=> 3-(4-Hydroxyphenyl)pyruvate + L-Glutamate (R00734, EC 2.6.1.1, 2.6.1.9). Catalysed by aspartate aminotransferase: DWB77_03240, aspC_4 (DWB77_06817); histidinol-phosphate aminotransferase: pat (DWB77_03857), hisC (DWB77_05677), DWB77_05861.
Prephenate => 3-(4-Hydroxyphenyl)pyruvate. Prephenate + NAD+ <=> 3-(4-Hydroxyphenyl)pyruvate + CO2 + NADH + H+ (R01728, EC 1.3.1.12). Catalysed by prephenate dehydrogenase: tyrA_2 (DWB77_05970).

This pathway is Novobiocin biosynthesis - Streptomyces hundungensis.
KEGG pathway shun00401
Class: Metabolism > Biosynthesis of other secondary metabolites
